# Vesicle trafficking > post-Golgi trafficking > vesicle tethering > RAB-GTPase activities > H-class RAB GTPase

Organism: Oropetium thomaeum
Source: MapMan bin assignment (PLAZA 5.0)

Genes assigned to this bin (3):
- Ot_Chr4_g00342
- Ot_Chr7_g10524
- Ot_Chr7_gn38149

Identifier: 22.3.4.1.8
Parent bin: Vesicle trafficking > post-Golgi trafficking > vesicle tethering > RAB-GTPase activities
